Urate degradation in Vibrio aquaticus

Class: Purine metabolism. Proteins placed by automatic annotation (unreviewed entries).

Sub-pathway: (S)-allantoin from urate
Step 3 of 3: 2-oxo-4-hydroxy-4-carboxy-5-ureidoimidazoline decarboxylase (EC 4.1.1.97). Genes: uraD (EJ063_02990, A0A432D1K0)
  5-hydroxy-2-oxo-4-ureido-2,5-dihydro-1H-imidazole-5-carboxylate + H(+) = (S)-allantoin + CO2 [RHEA:26301]
